Organism: Marchantia polymorpha
Source: MapMan bin assignment (PLAZA 5.0)

Genes assigned to this bin (1):
- Mapoly0027s0119

MapMan bin: Protein biosynthesis > organelle machinery > plastidial ribosome > small ribosomal subunit proteome > component psRPS17
Identifier: 17.7.2.2.17
Parent bin: Protein biosynthesis > organelle machinery > plastidial ribosome > small ribosomal subunit proteome
